MapMan bin: RNA processing > messenger ribonucleoparticle (mRNP) export > TREX/THO mRNP trafficking complex > THO subcomplex > component THOC6
Species: Setaria viridis
Database: MapMan bin assignment (PLAZA 5.0)
Identifier: 16.10.1.1.5
Parent bin: RNA processing > messenger ribonucleoparticle (mRNP) export > TREX/THO mRNP trafficking complex > THO subcomplex

Genes assigned to this bin (1):
- LOC117843747 (THO complex subunit 6)
